L-isoleucine biosynthesis in Bifidobacterium choloepi

Class: Amino-acid biosynthesis. Proteins placed by automatic annotation (unreviewed entries).

Sub-pathway: L-isoleucine from 2-oxobutanoate
Step 1 of 4: acetolactate synthase (EC 2.2.1.6). Genes: F6S87_03940 (A0A6I5MYR2), ilvN (F6S87_03945, A0A6I5N2A1)
  2 pyruvate + H(+) = (2S)-2-acetolactate + CO2 [RHEA:25249]
Step 2 of 4: ketol-acid reductoisomerase (NADP(+)) (EC 1.1.1.86); ketol-acid reductoisomerase [NAD(P)(+)] (EC 1.1.1.383). Genes: ilvC (F6S87_04655, A0A6I5N2L6)
  (2R)-2,3-dihydroxy-3-methylbutanoate + NADP(+) = (2S)-2-acetolactate + NADPH + H(+) [RHEA:22068]
  (2R,3R)-2,3-dihydroxy-3-methylpentanoate + NADP(+) = (S)-2-ethyl-2-hydroxy-3-oxobutanoate + NADPH + H(+) [RHEA:13493]
Step 3 of 4: dihydroxy-acid dehydratase (EC 4.2.1.9). Genes: ilvD (F6S87_01905, A0A6I5N174)
  (2R,3R)-2,3-dihydroxy-3-methylpentanoate = (S)-3-methyl-2-oxopentanoate + H2O [RHEA:27694]
  (2R)-2,3-dihydroxy-3-methylbutanoate = 3-methyl-2-oxobutanoate + H2O [RHEA:24809]
Step 4 of 4: branched-chain-amino-acid transaminase (EC 2.6.1.42). Genes: F6S87_01030 (A0A6I5N622)
  L-valine + 2-oxoglutarate = 3-methyl-2-oxobutanoate + L-glutamate [RHEA:24813]
  L-isoleucine + 2-oxoglutarate = (S)-3-methyl-2-oxopentanoate + L-glutamate [RHEA:24801]
  L-leucine + 2-oxoglutarate = 4-methyl-2-oxopentanoate + L-glutamate [RHEA:18321]
